A KEGG organism pathway
Organism: Aristolochia californica (Eukaryotes > Plants > other Core angiosperms > Birthwort family)
Genes are placed on KEGG's reference pathway by orthology. The organism may not use every step.
Only part of this genome's gene assignments is listed here.

## Reaction sequence 1 (genes listed for only part of it)
1. L-Aspartate => 4-Phospho-L-aspartate. ATP + L-Aspartate <=> ADP + 4-Phospho-L-aspartate (R00480, EC 2.7.2.4). Catalysed by aspartate kinase: 137944424.
2. 4-Phospho-L-aspartate => L-Aspartate 4-semialdehyde. L-Aspartate 4-semialdehyde + Orthophosphate + NADP+ <=> 4-Phospho-L-aspartate + NADPH + H+ (R02291, EC 1.2.1.11). Catalysed by aspartate-semialdehyde dehydrogenase: 137945929.
3. L-Aspartate 4-semialdehyde <=> L-Homoserine. Reaction R01773 or R01775.
4. L-Homoserine => O-Phospho-L-homoserine. ATP + L-Homoserine <=> ADP + O-Phospho-L-homoserine (R01771, EC 2.7.1.39). Catalysed by homoserine kinase: 137944109.
5. O-Phospho-L-homoserine => L-Threonine. O-Phospho-L-homoserine + H2O <=> L-Threonine + Orthophosphate (R01466, EC 4.2.3.1). Catalysed by threonine synthase: 137943943.

## Reaction sequence 2 (genes listed for only part of it)
1. 3-Phospho-D-glycerate <=> 3-Phosphonooxypyruvate. Reaction R01513.
2. 3-Phosphonooxypyruvate <=> O-Phospho-L-serine. O-Phospho-L-serine + 2-Oxoglutarate <=> 3-Phosphonooxypyruvate + L-Glutamate (R04173, EC 2.6.1.52). Catalysed by phosphoserine aminotransferase: 137960371.
3. O-Phospho-L-serine => L-Serine. O-Phospho-L-serine + H2O <=> L-Serine + Orthophosphate (R00582, EC 3.1.3.3). Catalysed by phosphoserine phosphatase: 137951591.

## Reaction sequence 3 (genes listed for only part of it)
1. Glycine + Lipoylprotein => [Protein]-S8-aminomethyldihydrolipoyllysine + CO2. Reaction R03425.
2. [Protein]-S8-aminomethyldihydrolipoyllysine + Tetrahydrofolate <=> Dihydrolipoylprotein + 5,10-Methylenetetrahydrofolate + Ammonia (R04125, EC 2.1.2.10). Catalysed by glycine cleavage system T protein (aminomethyltransferase): 137953140.
3. Dihydrolipoylprotein => Lipoylprotein. Dihydrolipoylprotein + NAD+ <=> Lipoylprotein + NADH + H+ (R03815, EC 1.8.1.4). Catalysed by dihydrolipoyl dehydrogenase: 137958801.
4. From the substrate of step 2: Glycine + Tetrahydrofolate => Ammonia + 5,10-Methylenetetrahydrofolate. Glycine + Tetrahydrofolate + NAD+ <=> 5,10-Methylenetetrahydrofolate + Ammonia + CO2 + NADH + H+ (R01221, EC 1.4.1.27). Catalysed by dihydrolipoyl dehydrogenase: 137958801; glycine cleavage system T protein (aminomethyltransferase): 137953140; glycine cleavage system H protein: 137951934, 137953822, 137967170.

## Further reactions
Sarcosine => Glycine. Sarcosine + H2O + Oxygen <=> Glycine + Formaldehyde + Hydrogen peroxide (R00610, EC 1.5.3.1). Catalysed by sarcosine oxidase / L-pipecolate oxidase: 137940174.
Betaine aldehyde => Betaine. Betaine aldehyde + NAD+ + H2O <=> Betaine + NADH + 2 H+ (R02565, EC 1.2.1.8). Catalysed by betaine-aldehyde dehydrogenase: 137940264; aldehyde dehydrogenase family 7 member A1: 137960103.
Betaine aldehyde => Betaine. Betaine aldehyde + NADP+ + H2O <=> Betaine + NADPH + 2 H+ (R02566, EC 1.2.1.8). Catalysed by betaine-aldehyde dehydrogenase: 137940264; aldehyde dehydrogenase family 7 member A1: 137960103.
Aminoacetone => Methylglyoxal. Aminoacetone + H2O + Oxygen <=> Methylglyoxal + Ammonia + Hydrogen peroxide (R02529, EC 1.4.3.21). Catalysed by primary-amine oxidase: 137946832, 137948295, 137954502, 137967107.
Glycine <=> Glyoxylate. Glycine + 2-Oxoglutarate <=> Glyoxylate + L-Glutamate (R00372, EC 2.6.1.44). Catalysed by alanine-glyoxylate transaminase / (R)-3-amino-2-methylpropionate-pyruvate transaminase: 137966233.
L-Serine <=> D-Serine (R00589, EC 5.1.1.18). Catalysed by serine racemase: 137937600.
L-Serine => L-Tryptophan. L-Serine + Indoleglycerol phosphate <=> L-Tryptophan + D-Glyceraldehyde 3-phosphate + H2O (R02722, EC 4.2.1.20). Catalysed by tryptophan synthase beta chain: 137940002.
D-Glycerate <=> Hydroxypyruvate. D-Glycerate + NAD+ <=> Hydroxypyruvate + NADH + H+ (R01388, EC 1.1.1.29, 1.1.1.81). Catalysed by glycerate dehydrogenase: 137944201; glyoxylate/hydroxypyruvate reductase: 137944330.
D-Glycerate <=> Hydroxypyruvate. D-Glycerate + NADP+ <=> Hydroxypyruvate + NADPH + H+ (R01392, EC 1.1.1.79, 1.1.1.81). Catalysed by glyoxylate/hydroxypyruvate reductase: 137944330.
D-Glycerate => 3-Phospho-D-glycerate. ATP + D-Glycerate <=> ADP + 3-Phospho-D-glycerate (R01514, EC 2.7.1.31). Catalysed by D-glycerate 3-kinase: 137945388.
2-Phospho-D-glycerate <=> 3-Phospho-D-glycerate (R01518, EC 5.4.2.11). Catalysed by 2,3-bisphosphoglycerate-dependent phosphoglycerate mutase: 137941576.

The pathway described above: Glycine, serine and threonine metabolism - Aristolochia californica
KEGG pathway acak00260
Class: Metabolism > Amino acid metabolism
